Organism: Helianthus annuus. Proteins placed by automatic annotation (unreviewed entries).

Member: serine C-palmitoyltransferase (EC 2.3.1.50). Genes: HannXRQ_Chr10g0288551 (A0A251TKL1), LCB2 (HannXRQ_Chr09g0273591, A0A251TZX1), HannXRQ_Chr05g0152901 (A0A251USS5)
  L-serine + hexadecanoyl-CoA + H(+) = 3-oxosphinganine + CO2 + CoA [RHEA:14761]
Other members. Genes: ATBIOF (HannXRQ_Chr15g0485901, A0A251SA33), HannXRQ_Chr11g0321631 (A0A251T9M5), HannXRQ_Chr09g0238881 (A0A251TRX6)

Pathway: sphingolipid metabolism (lipid metabolism) in Helianthus annuus.
